Organism: Chloroherpeton thalassium ATCC 35110. Proteins placed by automatic annotation (unreviewed entries).

Member: methylenetetrahydrofolate reductase (NADH) (EC 1.5.1.54); methylenetetrahydrofolate reductase [NAD(P)H] (EC 1.5.1.20). Genes: Ctha_0541 (B3QV58)
  (6S)-5-methyl-5,6,7,8-tetrahydrofolate + NAD(+) = (6R)-5,10-methylene-5,6,7,8-tetrahydrofolate + NADH + H(+) [RHEA:19821]

Pathway: tetrahydrofolate interconversion (one-carbon metabolism) in Chloroherpeton thalassium ATCC 35110.
